Organism: Kalanchoe laxiflora
Source: KlaxifloraCyc enzyme list, placed on PMN pathways by enzyme name (computationally predicted pathway/genome database)

Reaction steps:
1. H+ + H2O + cytidine => uridine + ammonium (EC 3.5.4.5)
   enzyme: cytidine deaminase, encoded by Kalax.0158s0017
2. uridine + ATP => H+ + UMP + ADP (EC 2.7.1.48)
   enzyme: uridine kinase, encoded by Kalax.0816s0004, Kalax.0041s0037, Kalax.0827s0007, Kalax.0110s0056, Kalax.0383s0028, Kalax.0675s0004, Kalax.0063s0039, Kalax.0004s0176, Kalax.1160s0003, Kalax.1160s0004, Kalax.0402s0033, Kalax.0014s0097, Kalax.0135s0073, Kalax.0159s0054, Kalax.0263s0029, Kalax.0146s0013, Kalax.0205s0066
3. cytidine + ATP => CMP + ADP + H+ (EC 2.7.1.48, 2.7.1.213)
   no enzyme is linked to this step in the database

Genes (18): Kalax.0158s0017, Kalax.0816s0004, Kalax.0041s0037, Kalax.0827s0007, Kalax.0110s0056, Kalax.0383s0028, Kalax.0675s0004, Kalax.0063s0039, Kalax.0004s0176, Kalax.1160s0003, Kalax.1160s0004, Kalax.0402s0033, Kalax.0014s0097, Kalax.0135s0073, Kalax.0159s0054, Kalax.0263s0029, Kalax.0146s0013, Kalax.0205s0066

This is the pathway pyrimidine ribonucleosides salvage I

Identifier: PWY-7193
Pathway class: Pyrimidine Nucleotide Salvage
Part of: superpathway of pyrimidine ribonucleosides salvage
Linked pathways: CMP -> CMP phosphorylation; UMP -> UTP and CTP de novo biosynthesis
Evidence in the reference record: experimental

Summary (from the reference record of this pathway):
General Background The essential ribonucleoside triphosphates (UTP and CTP) can be synthesized either de novo (see superpathway of pyrimidine ribonucleotides de novo biosynthesis) or by utilizing free pyrimidine bases (uracil and cytosine) or their nucleosides (uridine and cytidine) by importing them from the environment. Both free bases and nucleosides can be imported into the cell by specialized transporters [PMID 8982282, 22616996, 22857534]. On the other hand, nucleotides (which are phosphorylated) can not be imported due to their negative charge, and thus can not be salvaged from the environment. Salvage is very important for many types of organisms and cells. Studies with the plant Arabidopsis thaliana showed that uracil salvage is necessary for early development [PMID 19563437] and that uridine salvage plays a crucial role in photoassimilate allocation and partioning [PMID 21828290]. The inability to salvage uracil caused a light-dependent dramatic pale-green to albino phenotype, dwarfism and the inability to produce viable progeny in loss-of-function mutants [PMID 19563437]. In mammals it is generally accepted that only the liver and kidney maintain de novo pyrimidine and purine synthesis, and supply other tissues and organs, including the brain, with pyrimidine nucleosides (mainly uridine) and purine nucleosides and bases for nucleotide synthesis [PMID 11782482, 15772079, 16769123]. Any of the pyrimidine bases and pyrimidine nucleosides can in theory serve as a total source of pyrimidine for ribonucleoside triphosphates biosynthesis (and subsequently for deoxyribonucleoside triphosphates synthesis). It is well documented that yeast prefer to salvage nucleobases, while animals prefer the salvage of nucleosides. About This Pathway The key enzyme in this salvage pathway is uridine-cytidine kinase (also known as uridine kinase, EC 2.7.1.48). This enzyme catalyzes the phosphorylation of the nucleosides uridine and cytidine to their monophosphate forms. The enzyme is found in archaea, bacteria, fungi, plants and animals, although some differences exists among the enzymes. For example, the enzyme from Escherichia coli prefers GTP as the phosphate donor [PMID 211379], while the mammalian enzyme prefers ATP. The enzymes from Arabidopsis thaliana are dual-domain proteins, with the second domain resembling EC 2.4.2.9, uracil phosphoribosyltransferase, although they were shown to lack such activity [PMID 19563437]. Another enzyme that participates in the salvage of nucleosides is cytidine deaminase (EC 3.5.4.5). It has been shown in Escherichia coli that exogenously supplied cytidine is not directly converted to CMP. Instead, a very active cytidine deaminase converts it rapidly to uridine, which is phosphorylated to UMP, and eventually converted to UTP and CTP. However, exogenously supplied cytidine will be phosphorylated to CMP if cytidine deaminase is blocked by mutation. This pathway was shown to be the exclusive pyrimidine ribonucleoside salvage pathway operating in potato tubers [PMID 12244448].
